Organism: Agromyces protaetiae. Proteins placed by automatic annotation (unreviewed entries).

Member: glucuronate isomerase (EC 5.3.1.12). Genes: uxaC (ET445_02035, A0A4P6F9Q5), uxaC (ET445_08950, A0A4P6FCD2)
  D-glucuronate = D-fructuronate [RHEA:13049]

Pathway: pentose and glucuronate interconversion (carbohydrate metabolism) in Agromyces protaetiae.
